# Redox homeostasis > ascorbate-based redox regulation > ascorbate metabolism > L-galactose biosynthesis pathway

Organism: Lotus japonicus
Source: MapMan bin assignment (PLAZA 5.0)

Redox homeostasis > ascorbate-based redox regulation > ascorbate metabolism > L-galactose biosynthesis pathway > phosphomannose isomerase (PMI) (1):
- Lj1g0015014

Redox homeostasis > ascorbate-based redox regulation > ascorbate metabolism > L-galactose biosynthesis pathway > phosphomannomutase (PMM) (1):
- Lj1g0021860

Redox homeostasis > ascorbate-based redox regulation > ascorbate metabolism > L-galactose biosynthesis pathway > GDP-D-mannose pyrophosphorylase (VTC1) (2):
- LjContig00141g0028232
- Lj6g0009489

Redox homeostasis > ascorbate-based redox regulation > ascorbate metabolism > L-galactose biosynthesis pathway > GDP-D-mannose-epimerase (GME) (2):
- Lj1g0019534
- Lj5g0004692

Redox homeostasis > ascorbate-based redox regulation > ascorbate metabolism > L-galactose biosynthesis pathway > GDP-L-galactose phosphorylase (VTC2/5) (2):
LjContig00272g0020344, Lj6g0021283

Redox homeostasis > ascorbate-based redox regulation > ascorbate metabolism > L-galactose biosynthesis pathway > L-galactose-1-phosphate phosphatase (VTC4) (2):
Lj4g0009836, Lj6g0026420

Redox homeostasis > ascorbate-based redox regulation > ascorbate metabolism > L-galactose biosynthesis pathway > L-galactose dehydrogenase (GalDH) (1):
Lj4g0008817

Redox homeostasis > ascorbate-based redox regulation > ascorbate metabolism > L-galactose biosynthesis pathway > L-galactono-1,4-lactone dehydrogenase (GLDH) (1):
Lj5g0015939

Identifier: 10.5.6.1
Parent bin: Redox homeostasis > ascorbate-based redox regulation > ascorbate metabolism
Child terms with annotated genes: Redox homeostasis > ascorbate-based redox regulation > ascorbate metabolism > L-galactose biosynthesis pathway > phosphomannose isomerase (PMI) (1); Redox homeostasis > ascorbate-based redox regulation > ascorbate metabolism > L-galactose biosynthesis pathway > phosphomannomutase (PMM) (1); Redox homeostasis > ascorbate-based redox regulation > ascorbate metabolism > L-galactose biosynthesis pathway > GDP-D-mannose pyrophosphorylase (VTC1) (2); Redox homeostasis > ascorbate-based redox regulation > ascorbate metabolism > L-galactose biosynthesis pathway > GDP-D-mannose-epimerase (GME) (2); Redox homeostasis > ascorbate-based redox regulation > ascorbate metabolism > L-galactose biosynthesis pathway > GDP-L-galactose phosphorylase (VTC2/5) (2); Redox homeostasis > ascorbate-based redox regulation > ascorbate metabolism > L-galactose biosynthesis pathway > L-galactose-1-phosphate phosphatase (VTC4) (2); Redox homeostasis > ascorbate-based redox regulation > ascorbate metabolism > L-galactose biosynthesis pathway > L-galactose dehydrogenase (GalDH) (1); Redox homeostasis > ascorbate-based redox regulation > ascorbate metabolism > L-galactose biosynthesis pathway > L-galactono-1,4-lactone dehydrogenase (GLDH) (1)
